S-adenosyl-L-methionine biosynthesis in Actinophytocola oryzae

Class: Amino-acid biosynthesis. Proteins placed by automatic annotation (unreviewed entries).

Sub-pathway: S-adenosyl-L-methionine from L-methionine
Step 1 of 1: methionine adenosyltransferase (EC 2.5.1.6). Genes: metK (CLV71_108353, A0A4R7VI13)
  L-methionine + ATP + H2O = S-adenosyl-L-methionine + phosphate + diphosphate [RHEA:21080]
